# Styrene degradation - Microvirga lotononidis
KEGG pathway mld00643
Organism: Microvirga lotononidis (Prokaryotes > Bacteria > Alphaproteobacteria > Microvirga)
Genes are placed on KEGG's reference pathway by orthology. The organism may not use every step.
Class: Metabolism > Xenobiotics biodegradation and metabolism

## Reactions
* Homogentisate => 4-Maleylacetoacetate. Homogentisate + Oxygen <=> 4-Maleylacetoacetate (R02519, EC 1.13.11.5). Catalysed by homogentisate 1,2-dioxygenase: hmgA (U0023_11865).
* 4-Maleylacetoacetate <=> 4-Fumarylacetoacetate (R03181, EC 5.2.1.2). Catalysed by maleylacetoacetate isomerase: maiA (U0023_11875).
* 4-Fumarylacetoacetate => Fumarate + Acetoacetate. Acetoacetate + Fumarate <=> 4-Fumarylacetoacetate + H2O (R01364, EC 3.7.1.2). Catalysed by fumarylacetoacetase: fahA (U0023_11870); fumarylacetoacetate (FAA) hydrolase: U0023_00410.
* Acrylic acid => Propenoyl-CoA. Acetyl-CoA + Acrylic acid <=> Acetate + Propenoyl-CoA (R05509, EC 2.8.3.12). Catalysed by glutaconate CoA-transferase, subunit A: U0023_20100; glutaconate CoA-transferase, subunit B: U0023_20105.
* Acrylonitrile => Acrylamide. Acrylamide <=> Acrylonitrile + H2O (R05379, EC 4.2.1.84). Catalysed by nitrile hydratase subunit alpha: nthA (U0023_22120); nitrile hydratase subunit beta: nthB (U0023_22115).
* Acrylamide => Acrylic acid. Acrylic acid + Ammonia <=> Acrylamide + H2O (R05551, EC 3.5.1.4). Catalysed by amidase: U0023_25505, U0023_06460.
* 3-Vinylcatechol => 2-Hydroxy-6-oxoocta-2,4,7-trienoate. 3-Vinylcatechol + Oxygen <=> 2-Hydroxy-6-oxoocta-2,4,7-trienoate (R05404, EC 1.13.11.2). Catalysed by catechol 2,3-dioxygenase: U0023_12535.
* Phenylacetonitrile => 2-Phenylacetamide. Phenylacetonitrile + H2O <=> 2-Phenylacetamide (R07854, EC 4.2.1.84). Catalysed by nitrile hydratase subunit alpha: nthA; nitrile hydratase subunit beta: nthB.
* 2-Phenylacetamide => Phenylacetic acid. 2-Phenylacetamide + H2O <=> Phenylacetic acid + Ammonia (R02540, EC 3.5.1.4). Catalysed by amidase: U0023_25505, U0023_06460.
